Path2Models BMID000000141105: Amino sugar and nucleotide sugar metabolism
Organism: Trichophyton verrucosum (strain HKI 0517)
30 reactions and 40 genes.
The model assigns no subsystems; reactions are grouped by the KEGG pathway of their KEGG reaction, so a group may be only a fragment of its pathway. Arrows are two-way because the pipeline did not curate directions.

reaction | equation | compartment | EC | gene rule | PMID
UDP-glucose 4-epimerase | UDP-D-glucose(2-) ⇌ UDP-alpha-D-galactose | intracellular | 5.1.3.2 | TRV_06612 | -
UDP-glucose:alpha-D-galactose-1-phosphate uridylyltransferase | alpha-D-galactose 1-phosphate(2-) + UDP-D-glucose(2-) ⇌ alpha-D-glucose 1-phosphate(2-) + UDP-alpha-D-galactose | intracellular | 2.7.7.12 | TRV_00022 | -
alpha-D-Glucose 1-phosphate 1,6-phosphomutase | alpha-D-glucose 6-phosphate(2-) ⇌ alpha-D-glucose 1-phosphate(2-) | intracellular | 5.4.2.10, 5.4.2.2, 5.4.2.5, 5.4.2.6, 5.4.2.8 | TRV_04519 or TRV_05167 | -
UTP:alpha-D-glucose-1-phosphate uridylyltransferase | H(+) + diphosphate(3-) + UDP-D-glucose(2-) ⇌ H(+) + UTP (3-) + alpha-D-glucose 1-phosphate(2-) | intracellular | 2.7.7.9 | TRV_07876 | -
UTP:N-acetyl-alpha-D-glucosamine-1-phosphate uridylyltransferase | H(+) + diphosphate(3-) + UDP-N-acetyl-alpha-D-glucosamine(2-) ⇌ H(+) + UTP (3-) + N-acetyl-alpha-D-glucosamine 1-phosphate(2-) | intracellular | 2.7.7.23 | TRV_03114 | -
N-Acetyl-D-glucosamine 1-phosphate 1,6-phosphomutase | N-acetyl-D-glucosamine 6-phosphate ⇌ N-acetyl-alpha-D-glucosamine 1-phosphate(2-) | intracellular | 5.4.2.3 | TRV_03841 | -
UTP:alpha-D-galactose-1-phosphate uridylyltransferase | H(+) + diphosphate(3-) + UDP-alpha-D-galactose ⇌ H(+) + UTP (3-) + alpha-D-galactose 1-phosphate(2-) | intracellular | 2.7.7.10 | TRV_00022 | -
ATP:D-galactose 1-phosphotransferase | H(+) + alpha-D-galactose 1-phosphate(2-) + ADP ⇌ ATP + D-galactopyranose | intracellular | 2.7.1.6 | TRV_02388 | -
N-Acetyl-D-glucosamine-6-phosphate amidohydrolase | H2O + N-acetyl-D-glucosamine 6-phosphate ⇌ acetate + 2-ammonio-2-deoxy-D-glucopyranose 6-phosphate(1-) | intracellular | 3.5.1.25 | TRV_07862 or TRV_05802 | -
D-glucosamine-6-phosphate aminohydrolase (ketol isomerizing) | H2O + 2-ammonio-2-deoxy-D-glucopyranose 6-phosphate(1-) ⇌ NH4(+) + beta-D-fructofuranose 6-phosphate(2-) | intracellular | 3.5.99.6 | TRV_07865 | -
alpha-D-Glucose 6-phosphate ketol-isomerase | beta-D-fructofuranose 6-phosphate(2-) ⇌ alpha-D-glucose 6-phosphate(2-) | intracellular | 5.3.1.9 | TRV_03592 | -
ATP:alpha-D-glucose 6-phosphotransferase | H(+) + alpha-D-glucose 6-phosphate(2-) + ADP ⇌ ATP + alpha-D-glucose | intracellular | 2.7.1.1, 2.7.1.2 | TRV_01433 or TRV_07869 | -
Polyphosphate:D-glucose 6-phosphotransferase | an oligophosphate + alpha-D-glucose ⇌ an oligophosphate + alpha-D-glucose 6-phosphate(2-) | intracellular | 2.7.1.63 | TRV_01433 or TRV_07869 | -
ATP:D-fructose 6-phosphotransferase | H(+) + ADP + beta-D-fructofuranose 6-phosphate(2-) ⇌ beta-D-fructofuranose + ATP | intracellular | 2.7.1.1, 2.7.1.4 | TRV_01433 or TRV_07869 | -
D-mannose-6-phosphate aldose-ketose-isomerase | beta-D-fructofuranose 6-phosphate(2-) ⇌ D-mannopyranose 6-phosphate(2-) | intracellular | 5.3.1.8 | TRV_07227 | -
ATP:D-mannose 6-phosphotransferase | H(+) + D-mannopyranose 6-phosphate(2-) + ADP ⇌ D-mannopyranose + ATP | intracellular | 2.7.1.1, 2.7.1.7 | TRV_01433 or TRV_07869 | -
Protein-N(pai)-phosphohistidine:sugar N(pai)-phosphotransferase | 2 H(+) + D-mannopyranose 6-phosphate(2-) + Protein histidine ⇌ D-mannopyranose + Protein N(pi)-phospho-L-histidine | intracellular | 2.7.1.69 | TRV_01433 or TRV_07869 | -
D-mannose 6-phosphate 1,6-phosphomutase | alpha-D-mannose 1-phosphate(2-) ⇌ D-mannopyranose 6-phosphate(2-) | intracellular | 5.4.2.8 | TRV_02775 | -
L-glutamine:D-fructose-6-phosphate isomerase (deaminating) | L-glutamine zwitterion + beta-D-fructofuranose 6-phosphate(2-) ⇌ 2-ammonio-2-deoxy-D-glucopyranose 6-phosphate(1-) + L-glutamate | intracellular | 2.6.1.16 | TRV_07865 | -
acetyl-CoA:D-glucosamine-6-phosphate N-acetyltransferase | H(+) + CoA + N-acetyl-D-glucosamine 6-phosphate ⇌ acetyl-CoA(4-) + 2-ammonio-2-deoxy-D-glucopyranose 6-phosphate(1-) | intracellular | 2.3.1.4 | TRV_05802 or TRV_07862 | -
ATP:D-glucosamine 6-phosphotransferase | H(+) + 2-ammonio-2-deoxy-D-glucopyranose 6-phosphate(1-) + ADP ⇌ ATP + 2-ammonio-2-deoxy-D-glucopyranose | intracellular | 2.7.1.1, 2.7.1.59, 2.7.1.8 | TRV_01433 or TRV_07869 | -
D-Mannitol:NAD+ 2-oxidoreductase | H2O + D-glucosaminide ⇌ D-glucosaminide + 2-ammonio-2-deoxy-D-glucopyranose | intracellular | 3.2.1.165 | TRV_00950 | -
N-acetylmuramate 6-phosphate hydro-lyase (N-acetyl-D-glucosamine 6-phosphate forming) | (R)-lactate + N-acetyl-D-glucosamine 6-phosphate ⇌ N-acetyl-beta-muramate 6-phosphate + H2O | intracellular | 4.2.1.126 | TRV_02763 | -
NADH:ferricytochrome-b5 oxidoreductase | 2 ferrocytochrome b5 + NAD(+) ⇌ NADH(2-) + 2 ferricytochrome b5 | intracellular | 1.6.2.2 | TRV_03487 or TRV_03791 | -
chitobiose N-acetylglucosaminohydrolase | N,N'-diacetylchitobiose + H2O ⇌ 2 N-acetyl-D-glucosamine | intracellular | 3.2.1.52 | TRV_00956 or TRV_01549 or TRV_05725 or TRV_07866 | -
D-Mannitol:NAD+ 2-oxidoreductase | H2O + chitin ⇌ N-acetyl-D-glucosamine + chitin | intracellular | 3.2.1.14 | TRV_00229 or TRV_00437 or TRV_03374 or TRV_03457 or TRV_04309 or TRV_07276 or TRV_07595 | -
[1,4-(N-Acetyl-beta-D-glucosaminyl)]n glycanohydrolase | H2O + chitin ⇌ N-acetyl-D-glucosaminide + chitin | intracellular | 3.2.1.14 | TRV_00229 or TRV_00437 or TRV_03374 or TRV_03457 or TRV_04309 or TRV_07276 or TRV_07595 | -
UDP-N-acetyl-D-glucosamine:chitin 4-beta-N-acetylglucosaminyl-transferase | UDP + chitin ⇌ UDP-N-acetyl-alpha-D-glucosamine(2-) + chitin | intracellular | 2.4.1.16 | TRV_00179 or TRV_01766 or TRV_01768 or TRV_03668 or TRV_05157 or TRV_06602 or TRV_07346 | -
GTP:alpha-D-mannose-1-phosphate guanylyltransferase | H(+) + GTP + alpha-D-mannose 1-phosphate(2-) ⇌ diphosphate(3-) + GDP-alpha-D-mannose | intracellular | 2.7.7.13 | TRV_04667 or TRV_04759 | -
GDP:D-mannose-1-phosphate guanylyltransferase | H(+) + GDP-alpha-D-mannose + phosphate ⇌ H(+) + GDP(2-) + alpha-D-mannose 1-phosphate(2-) | intracellular | 2.7.7.22 | TRV_04667 or TRV_04759 | -